Organism: Streptomyces variegatus. Proteins placed by automatic annotation (unreviewed entries).

Member: assimilatory sulfite reductase (ferredoxin) (EC 1.8.7.1). Genes: UK15_01305 (A0A0M2GTJ5)
  hydrogen sulfide + 6 oxidized [2Fe-2S]-[ferredoxin] + 3 H2O = sulfite + 6 reduced [2Fe-2S]-[ferredoxin] + 7 H(+) [RHEA:23132]

Pathway: nitrate reduction (assimilation) (nitrogen metabolism) in Streptomyces variegatus.
